L-methionine biosynthesis via salvage pathway in Vreelandella nigrificans

Class: Amino-acid biosynthesis. Proteins placed by automatic annotation (unreviewed entries).

Sub-pathway: S-methyl-5-thio-alpha-D-ribose 1-phosphate from S-methyl-5'-thioadenosine (hydrolase route)
Step 1 of 2: adenosylhomocysteine nucleosidase (EC 3.2.2.9); methylthioadenosine nucleosidase (EC 3.2.2.16). Genes: mtnN (CPA45_02005, A0A2A4HRV9)
  S-methyl-5'-thioadenosine + H2O = 5-(methylsulfanyl)-D-ribose + adenine [RHEA:13617]
  S-adenosyl-L-homocysteine + H2O = S-(5-deoxy-D-ribos-5-yl)-L-homocysteine + adenine [RHEA:17805]
  5'-deoxyadenosine + H2O = 5-deoxy-D-ribose + adenine [RHEA:29859]

Sub-pathway: L-methionine from S-methyl-5-thio-alpha-D-ribose 1-phosphate
Step 1 of 6: S-methyl-5-thioribose-1-phosphate isomerase (EC 5.3.1.23). Genes: mtnA (CPA45_09260, A0A2A4HKL8)
  5-(methylsulfanyl)-alpha-D-ribose 1-phosphate = 5-(methylsulfanyl)-D-ribulose 1-phosphate [RHEA:19989]
  5-deoxy-alpha-D-ribose 1-phosphate = 5-deoxy-D-ribulose 1-phosphate [RHEA:61296]
Step 2 of 6: methylthioribulose 1-phosphate dehydratase (EC 4.2.1.109). Genes: mtnB (CPA45_09265, A0A2A4HM95)
  5-(methylsulfanyl)-D-ribulose 1-phosphate = 5-methylsulfanyl-2,3-dioxopentyl phosphate + H2O [RHEA:15549]
Step 3 of 6: acireductone synthase (EC 3.1.3.77). Genes: mtnC (CPA45_09270, A0A2A4HNG4)
  5-methylsulfanyl-2,3-dioxopentyl phosphate + H2O = 1,2-dihydroxy-5-(methylsulfanyl)pent-1-en-3-one + phosphate [RHEA:21700]
Step 5 of 6: acireductone dioxygenase (Ni(2+)-requiring) (EC 1.13.11.53); acireductone dioxygenase (Fe(2+)-requiring) (EC 1.13.11.54). Genes: mtnD (CPA45_09275, A0A2A4HMD1)
  1,2-dihydroxy-5-(methylsulfanyl)pent-1-en-3-one + O2 = 3-(methylsulfanyl)propanoate + CO + formate + 2 H(+) [RHEA:14161]
  1,2-dihydroxy-5-(methylsulfanyl)pent-1-en-3-one + O2 = 4-methylsulfanyl-2-oxobutanoate + formate + 2 H(+) [RHEA:24504]
